CTP biosynthesis via salvage pathway in Pantoea agglomerans

Class: Pyrimidine metabolism. Proteins placed by automatic annotation (unreviewed entries).

Sub-pathway: CTP from cytidine
Step 1 of 3: uridine/cytidine kinase (EC 2.7.1.48). Genes: udk (C7430_101753, A0A379ADR5)
  cytidine + ATP = CMP + ADP + H(+) [RHEA:24674]
  uridine + ATP = UMP + ADP + H(+) [RHEA:16825]
